# DOF4.3 targets

Organism: Arabidopsis thaliana
Source: PlantRegMap

Targets with a motif in open or footprinted chromatin (218):
AT1G73930, AT4G01960, AT4G09160, AT5G61100, AT2G44770, SNC4, NAP7, AT3G50050, PnsB1, AT1G77580, WRKY4, AT2G24360, AT4G20820, AT3G48480, AT3G07180, MEF8, UBP20, AT1G51823, NAC047, GLX2-5, RSL4, AT1G08710, ASP4, CLE14, CUC1,
EIN3, AT2G25570, CYP77A4, PEPR2, SOG1, MYB68, AT1G51820, XIP1, AT2G42370, HAI1, AT4G18425, AT5G07360, PIE1, LOG1, AT5G53320, CAX11, AT4G22160, OMT1, AT2G41640, AT1G49245, DAR3, AT2G27790, CDKB1;2, AT1G63720, AT4G29110,
AT4G24015, CRK27, DAC, AT2G47210, AT1G04040, AT4G24760, EBS3, AT2G42320, AT3G07568, AT1G69360, AT3G44800, FAP2, TIM17-2, GGPS1, AT5G62820, SK41, AT5G51840, AT3G57640, AT3G22800, AT3G21140, DFL2, PS1, ALMT6, TPPH, AT1G54740,
AT5G55670, GAD, VHA-A1, GB2, ATRX, CIPK8, AT1G73810, PP2C52, AT5G59960, AT1G69572, AT5G63500, LAS, AT3G02530, AT5G22730, AT3G26370, AR192, MYB2, SIRANBP, AT1G13830, AT5G27560, AT5G23370, AT5G06330, AT5G04885, AT3G22550, A/N-InvB,
TMKL1, AT2G39280, AT1G61170, AT1G67190, KUOX1, emb2170, ARA6, LBD33, AT3G62790, UNE10, SIRB, AT4G29103, AT1G48830, GSK1, GBF1, AT3G26360, AT2G41480, SDRB, OEP16-1, PHR1, NPG1, AtIPCS2, MIR166a, AT2G32140, AT5G38700,
AT3G01690, RBX1, GDU4, AT3G49060, AT1G48840, AT1G05675, BOP1, U2.2, AT1G30690, AT2G27310, AT4G28440, AGO10, AT1G28410, AT5G60966, AT4G23895, TLP9, BBD1, DJ1A, RHD6, SUF4, VIM2, ATSRL1, AT1G18871, ORC4, CBF1,
AT5G53451, PERK1, RD28, AT3G53560, AT3G07185, AT1G25510, SLT1, LIP1, PUX3, AT1G51610, AT1G15970, TAO1, COB, PGK1, IDD4, ATFP8, SRF1, CNI1, SRO5, NUDT11, DREB2C, AT2G47200, NUDX27, AT2G37110, AT5G54300,
HOL1, AT2G21530, AT1G58590, AT1G13470, AT5G66950, AT4G26790, AT3G10680, AT3G26380, AT2G32470, AT1G49170, PGP1, AT3G05155, AT1G15757, DER1, AT4G21240, IMPA-6, MYB118, AT3G59940, AT5G10946, AT2G36220, AT5G27550, AT5G39785, AT2G24755, AT3G52800, AT5G06470,
AT1G73210, CRLK1, EXL2, PDK, AT1G77680, ENDO5, AT5G50100, AT5G51620, AT2G18860, MYB61, EB1C, CERK1, AT3G05152, DPMS3, VIK, AT3G11880, APG2, AT2G15980

Transcription factor gene: AT4G21040
